Organism: Streptomyces tateyamensis. Proteins placed by automatic annotation (unreviewed entries).

Sub-pathway: chorismate from D-erythrose 4-phosphate and phosphoenolpyruvate
Step 1 of 7: 3-deoxy-7-phosphoheptulonate synthase (EC 2.5.1.54). Genes: C7C46_03345 (A0A2V4NNG8)
  D-erythrose 4-phosphate + phosphoenolpyruvate + H2O = 7-phospho-2-dehydro-3-deoxy-D-arabino-heptonate + phosphate [RHEA:14717]
Step 2 of 7: 3-dehydroquinate synthase (EC 4.2.3.4). Genes: aroB (C7C46_22790, A0A2V4MXV6)
  7-phospho-2-dehydro-3-deoxy-D-arabino-heptonate = 3-dehydroquinate + phosphate [RHEA:21968]
Step 3 of 7: 3-dehydroquinate dehydratase (EC 4.2.1.10). Genes: aroQ (C7C46_22785, A0A2V4N964)
  3-dehydroquinate = 3-dehydroshikimate + H2O [RHEA:21096]
Step 5 of 7: shikimate kinase (EC 2.7.1.71). Genes: aroK (C7C46_22795, A0A2V4P1F2)
  shikimate + ATP = 3-phosphoshikimate + ADP + H(+) [RHEA:13121]
Step 6 of 7: 3-phosphoshikimate 1-carboxyvinyltransferase (EC 2.5.1.19). Genes: aroA (C7C46_30585, A0A2V4NXV8), aroA (C7C46_02700, A0A2V4PA88)
  3-phosphoshikimate + phosphoenolpyruvate = 5-O-(1-carboxyvinyl)-3-phosphoshikimate + phosphate [RHEA:21256]
Step 7 of 7: chorismate synthase (EC 4.2.3.5). Genes: aroC (C7C46_22800, A0A2V4NXG6)
  5-O-(1-carboxyvinyl)-3-phosphoshikimate = chorismate + phosphate [RHEA:21020]

Pathway: chorismate biosynthesis (metabolic intermediate biosynthesis) in Streptomyces tateyamensis.
